Propanoyl-CoA degradation in Thalassobius vesicularis

Class: Metabolic intermediate metabolism. Proteins placed by automatic annotation (unreviewed entries).

Sub-pathway: succinyl-CoA from propanoyl-CoA
Step 1 of 3: propionyl-CoA carboxylase (EC 6.4.1.3). Genes: E7681_04990 (A0A4S3MBG2)
  propanoyl-CoA + hydrogencarbonate + ATP = (S)-methylmalonyl-CoA + ADP + phosphate + H(+) [RHEA:23720]
